Organism: Providencia stuartii ATCC 25827
Category: Metabolite Pathway / Metabolic
Propagated by homology from SMP0002119

Description
Lipoate is an essential cofactor for key enzymes of oxidative metabolism. Mechanism of lipoate biosynthesis is similar to biotin biosynthesis. Octanoyltransferase facilitates the tranfer of octanoate moiety from octanoate-ACP to particular lysyl residues in lipoate-dependent enzymes. This process regenerates the acyl-carrier in the process, and create an octanylated domains in lipoate-dependent enzymes. Lipoyl synthase combines with S-adenosyl-L-methionine to generate an active lipoylated domain by converting the octanoyl side chain to an active lipoyl. Lipoyl synthase also split S-Adenosyl methionine (AdoMet) into 5'-deoxyadenosyl radical (later becomes 5'-deoxyadenosine by abstracting a hydrogen from a C-H bond) and L-methionine. L-methionine will undergo S-Adenosyl-L-Methionine Biosynthesis.

Compounds and other labels in the diagram
5'-Deoxyadenosine; a [lipoyl-carrier protein]-L-lysine; a [lipoyl-carrier protein] N6-octanoyl-L-lysine; a holo-[acyl-carrier protein]; an acetyl-[acp]; an unsulfurated [sulfur carrier]; a sulfurated [sulfur carrier]; Hydrogen Ion; L-Methionine; Oxidized ferredoxin; Protein N6-(lipoyl)lysine; Reduced ferredoxin; S-Adenosylmethionine

Pathway: Lipoate Biosynthesis and Incorporation I (SMP0315165, PW320829)